acetone degradation (to methylglyoxal)

Organism: Oryza sativa japonica Nipponbare
Source: RiceCyc 3.0 (computationally predicted pathway/genome database)

Identifier: PWY-5451
Pathway class: Fatty Acid and Lipids Degradation
Linked pathways: acetoacetate -> mevalonate degradation
Expected taxonomic range: Mammalia
Evidence: computational

Reaction steps:
1. acetoacetate + H+ => acetone + CO2 (EC 4.1.1.4; ACETOACETATE-DECARBOXYLASE-RXN)
   no enzyme is linked to this step in the database
2. acetone + NADPH + O2 => acetol + NADP+ + H2O (EC 1.14.14.1; RXN-8630)
   enzyme: monooxygenase activity, encoded by LOC_Os04g10160.1 (LOC_OS04G10160.1)
3. acetol + NADP+ => methylglyoxal + NADPH (EC 1.1.1.21; RXN0-4281)
   no enzyme is linked to this step in the database
4. NADP+ + iso-propanol => NADPH + acetone (EC 1.1.1.80; ISOPROPANOL-DEHYDROGENASE-(NADP+)-RXN)
   no enzyme is linked to this step in the database

Genes (1): LOC_Os04g10160.1
